Flagellar assembly - Sporosarcina thermotolerans
KEGG pathway stho02040
Organism: Sporosarcina thermotolerans (Prokaryotes > Bacteria > Bacilli > Sporosarcina)
Derived from the reference map by orthology, which does not show that the pathway is active here.
Only part of this genome's gene assignments is listed here.
Class: Cellular Processes > Cell motility

Genes
* flgB (QNH10_11775): flagellar basal-body rod protein FlgB [K02387]
* flgC (QNH10_11780): flagellar basal-body rod protein FlgC [K02388]
* flgD (QNH10_11830): flagellar basal-body rod modification protein FlgD [K02389]
* flgG (QNH10_11840): flagellar hook protein FlgE [K02390]
* flgK (QNH10_18030): flagellar hook-associated protein 1 [K02396]
* flgL (QNH10_18025): flagellar hook-associated protein 3 FlgL [K02397]
* flgM (QNH10_18040): negative regulator of flagellin synthesis FlgM [K02398]
* flhA (QNH10_11895): flagellar biosynthesis protein FlhA [K02400]
* flhB (QNH10_11890): flagellar biosynthesis protein FlhB [K02401]
* fliE (QNH10_11785): flagellar hook-basal body complex protein FliE [K02408]
* fliF (QNH10_11790): flagellar M-ring protein FliF [K02409]
* fliG (QNH10_11795): flagellar motor switch protein FliG [K02410]
* fliH (QNH10_11800): flagellar assembly protein FliH [K02411]
* fliL (QNH10_11850): flagellar protein FliL [K02415]
* fliP (QNH10_11875): flagellar biosynthesis protein FliP [K02419]
* fliQ (QNH10_11880): flagellar biosynthesis protein FliQ [K02420]
* fliS (QNH10_17835): flagellar secretion chaperone FliS [K02422]
